Heme O biosynthesis in Pseudomonas jinjuensis

Class: Porphyrin-containing compound metabolism. Proteins placed by automatic annotation (unreviewed entries).

Sub-pathway: heme O from protoheme
Step 1 of 1: heme o synthase (EC 2.5.1.141). Genes: cyoE (SAMN05216193_103299, A0A1H0C3Z5)
  heme b + (2E,6E)-farnesyl diphosphate + H2O = Fe(II)-heme o + diphosphate [RHEA:28070]
